Glyoxylate cycle in Kribbella jejuensis

Class: Carbohydrate metabolism. Proteins placed by automatic annotation (unreviewed entries).

Sub-pathway: (S)-malate from isocitrate
Step 2 of 2: malate synthase (EC 2.3.3.9). Genes: FB475_3828 (A0A542EWB9)
  glyoxylate + acetyl-CoA + H2O = (S)-malate + CoA + H(+) [RHEA:18181]
